Glutathione metabolism in Aliivibrio sp.
Subsystem of Aliivibrio_sp__A2_bc49__testmultiplegenomes_RAST_fbamodel_SEED_model (TheMEMOLab/SalmonMicrobialGenomeAtlas_SMGA), a genome-scale metabolic model of Aliivibrio sp.. It holds 6 reactions and 11 genes.
The model file names no subsystems; reactions are grouped by the subsystem or pathway that their identifiers have in BiGG, VMH, KEGG or MetaCyc, so a group may be only a fragment of its pathway.

reaction | equation | compartment | EC | gene rule | PMID
rxn00351_c0: gamma-L-Glutamyl-L-cysteine:glycine ligase (ADP-forming) | ATP + Glycine + gamma-Glutamylcysteine -> ADP + Phosphate + GSH + H+ | cytosol_0 | 6.3.2.3 | Aliivibrio_sp._A2_bc49__testmultiplegenomes.RAST.CDS.235 or Aliivibrio_sp._A2_bc49__testmultiplegenomes.RAST.CDS.1983 | -
rxn00350_c0: glutathione gamma glutamylaminopeptidase | H2O + GSH <-> L-Glutamate + Cys-Gly | cytosol_0 | 2.3.2.2, 3.4.19.13 | Aliivibrio_sp._A2_bc49__testmultiplegenomes.RAST.CDS.4023 or Aliivibrio_sp._A2_bc49__testmultiplegenomes.RAST.CDS.4022 | -
rxn00646_c0: L-Glutamate:L-cysteine gamma-ligase (ADP-forming) | ATP + L-Glutamate + L-Cysteine -> ADP + Phosphate + H+ + gamma-Glutamylcysteine | cytosol_0 | 6.3.2.2 | Aliivibrio_sp._A2_bc49__testmultiplegenomes.RAST.CDS.1856 or Aliivibrio_sp._A2_bc49__testmultiplegenomes.RAST.CDS.232 | -
rxn00650_c0: L cysteinylglycine dipeptidase | H2O + Cys-Gly <-> Glycine + L-Cysteine | cytosol_0 | 3.4.11.1, 3.4.11.2, 3.4.11.23 | Aliivibrio_sp._A2_bc49__testmultiplegenomes.RAST.CDS.288 or Aliivibrio_sp._A2_bc49__testmultiplegenomes.RAST.CDS.1059 or Aliivibrio_sp._A2_bc49__testmultiplegenomes.RAST.CDS.2005 or Aliivibrio_sp._A2_bc49__testmultiplegenomes.RAST.CDS.1782 | -
rxn00086_c0: glutathione:NADP+ oxidoreductase | NADP + 2 GSH <-> NADPH + H+ + Oxidized glutathione | cytosol_0 | 1.6.4.2, 1.8.1.7 | Aliivibrio_sp._A2_bc49__testmultiplegenomes.RAST.CDS.2512 | -
rxn00205_c0: Glutathione:hydrogen-peroxide oxidoreductase | 2 GSH + H2O2 -> Oxidized glutathione + 2 H2O | cytosol_0 | 1.11.1.9 | unknown gene | -